A KEGG organism pathway
Organism: Domibacillus sp. DTU_2020_1001157_1_SI_ALB_TIR_016 (Prokaryotes > Bacteria > Bacilli > Domibacillus)
Genes are placed on KEGG's reference pathway by orthology. The organism may not use every step.

[Reaction sequence 1]
Step 1: Pyruvate + Thiamin diphosphate => 2-(alpha-Hydroxyethyl)thiamine diphosphate. Pyruvate + Thiamin diphosphate <=> 2-(alpha-Hydroxyethyl)thiamine diphosphate + CO2 (R00014, EC 1.2.4.1). Catalysed by pyruvate dehydrogenase E1 component subunit alpha: pdhA (RRU94_20310); pyruvate dehydrogenase E1 component subunit beta: RRU94_20305.
Step 2: 2-(alpha-Hydroxyethyl)thiamine diphosphate + Enzyme N6-(lipoyl)lysine <=> [Dihydrolipoyllysine-residue acetyltransferase] S-acetyldihydrolipoyllysine + Thiamin diphosphate (R03270, EC 1.2.4.1). Catalysed by pyruvate dehydrogenase E1 component subunit alpha: pdhA; pyruvate dehydrogenase E1 component subunit beta: RRU94_20305.
Step 3: [Dihydrolipoyllysine-residue acetyltransferase] S-acetyldihydrolipoyllysine => Acetyl-CoA + Enzyme N6-(dihydrolipoyl)lysine. Acetyl-CoA + Enzyme N6-(dihydrolipoyl)lysine <=> CoA + [Dihydrolipoyllysine-residue acetyltransferase] S-acetyldihydrolipoyllysine (R02569, EC 2.3.1.12). Catalysed by pyruvate dehydrogenase E2 component (dihydrolipoyllysine-residue acetyltransferase): RRU94_09385, RRU94_10780, RRU94_20300.
* Alternative to steps 1-3: Pyruvate => Acetyl-CoA. Pyruvate + CoA + NAD+ <=> Acetyl-CoA + CO2 + NADH + H+ (R00209, EC 1.2.1.104). Catalysed by pyruvate dehydrogenase E1 component subunit alpha: pdhA; pyruvate dehydrogenase E1 component subunit beta: RRU94_20305; dihydrolipoyl dehydrogenase: lpdA (RRU94_09390), lpdA (RRU94_14750), lpdA (RRU94_20295); pyruvate dehydrogenase E2 component (dihydrolipoyllysine-residue acetyltransferase): RRU94_09385, RRU94_10780, RRU94_20300.
Step 4: Enzyme N6-(dihydrolipoyl)lysine <=> Enzyme N6-(lipoyl)lysine. Enzyme N6-(dihydrolipoyl)lysine + NAD+ <=> Enzyme N6-(lipoyl)lysine + NADH + H+ (R07618, EC 1.8.1.4). Catalysed by dihydrolipoyl dehydrogenase: lpdA.

[Reaction sequence 2]
Step 1: Glycine + Lipoylprotein <=> [Protein]-S8-aminomethyldihydrolipoyllysine + CO2 (R03425, EC 1.4.4.2). Catalysed by glycine cleavage system P protein (glycine dehydrogenase) subunit 1: gcvPA (RRU94_10450); glycine cleavage system P protein (glycine dehydrogenase) subunit 2: gcvPB (RRU94_10455).
Step 2: [Protein]-S8-aminomethyldihydrolipoyllysine + Tetrahydrofolate <=> Dihydrolipoylprotein + 5,10-Methylenetetrahydrofolate + Ammonia (R04125, EC 2.1.2.10). Catalysed by glycine cleavage system T protein (aminomethyltransferase): gcvT (RRU94_10445).
Step 3: Dihydrolipoylprotein <=> Lipoylprotein. Dihydrolipoylprotein + NAD+ <=> Lipoylprotein + NADH + H+ (R03815, EC 1.8.1.4). Catalysed by dihydrolipoyl dehydrogenase: lpdA.
Step 4: From the substrate of step 2: Glycine + Tetrahydrofolate => Ammonia + 5,10-Methylenetetrahydrofolate. Glycine + Tetrahydrofolate + NAD+ <=> 5,10-Methylenetetrahydrofolate + Ammonia + CO2 + NADH + H+ (R01221, EC 1.4.1.27). Catalysed by glycine cleavage system P protein (glycine dehydrogenase) subunit 1: gcvPA; glycine cleavage system P protein (glycine dehydrogenase) subunit 2: gcvPB; dihydrolipoyl dehydrogenase: lpdA; glycine cleavage system T protein (aminomethyltransferase): gcvT; glycine cleavage system H protein: gcvH (RRU94_12395).

[Reaction sequence 3]
Step 1: Octanoyl-[acp] => [Glycine cleavage system H]-N6-octanoyl-L-lysine. Octanoyl-[acp] + Glycine cleavage system H <=> [Glycine cleavage system H]-N6-octanoyl-L-lysine + Acyl-carrier protein (R12428, EC 2.3.1.181). Catalysed by lipoyl(octanoyl) transferase: RRU94_14565.
Step 2: [Glycine cleavage system H]-N6-octanoyl-L-lysine => Dihydrolipoylprotein. [Glycine cleavage system H]-N6-octanoyl-L-lysine + [Fe-S] cluster scaffold protein carrying a [4Fe-4S]2+ cluster + 2 S-Adenosyl-L-methionine + 2 Reduced [2Fe-2S] ferredoxin + 8 H+ <=> Dihydrolipoylprotein + [Fe-S] cluster scaffold protein + 2 Hydrogen sulfide + 4 Fe2+ + 2 L-Methionine + 2 5'-Deoxyadenosine + 2 Oxidized [2Fe-2S] ferredoxin (R12424, EC 2.8.1.8). Catalysed by lipoyl synthase: lipA (RRU94_12505).
Step 3: Dihydrolipoylprotein => Enzyme N6-(dihydrolipoyl)lysine. Dihydrolipoylprotein + Lipoyl-carrier protein E2 <=> Glycine cleavage system H + Enzyme N6-(dihydrolipoyl)lysine (R12432, EC 2.3.1.204). Catalysed by lipoyl-[GcvH]:protein N-lipoyltransferase: RRU94_09695.

[Further reactions]
* [Lipoyl-carrier protein E2]-N6-octanoyl-L-lysine => Enzyme N6-(dihydrolipoyl)lysine. [Lipoyl-carrier protein E2]-N6-octanoyl-L-lysine + [Fe-S] cluster scaffold protein carrying a [4Fe-4S]2+ cluster + 2 S-Adenosyl-L-methionine + 2 Reduced [2Fe-2S] ferredoxin + 8 H+ <=> Enzyme N6-(dihydrolipoyl)lysine + [Fe-S] cluster scaffold protein + 2 Hydrogen sulfide + 4 Fe2+ + 2 L-Methionine + 2 5'-Deoxyadenosine + 2 Oxidized [2Fe-2S] ferredoxin (R12423, EC 2.8.1.8). Catalysed by lipoyl synthase: lipA.
* Links Enzyme N6-(dihydrolipoyl)lysine + 2-Methylpropanoyl-CoA and [Dihydrolipoyllysine-residue (2-methylpropanoyl)transferase] S-(2-methylpropanoyl)dihydrolipoyllysine. 2-Methylpropanoyl-CoA + Enzyme N6-(dihydrolipoyl)lysine <=> CoA + [Dihydrolipoyllysine-residue (2-methylpropanoyl)transferase] S-(2-methylpropanoyl)dihydrolipoyllysine (R02662, EC 2.3.1.168). Catalysed by 2-oxoisovalerate dehydrogenase E2 component (dihydrolipoyl transacylase): RRU94_14765.
* Links Enzyme N6-(dihydrolipoyl)lysine + (S)-2-Methylbutanoyl-CoA and [Dihydrolipoyllysine-residue (2-methylpropanoyl)transferase] S-(2-methylbutanoyl)dihydrolipoyllysine. (S)-2-Methylbutanoyl-CoA + Enzyme N6-(dihydrolipoyl)lysine <=> CoA + [Dihydrolipoyllysine-residue (2-methylpropanoyl)transferase] S-(2-methylbutanoyl)dihydrolipoyllysine (R03174, EC 2.3.1.168). Catalysed by 2-oxoisovalerate dehydrogenase E2 component (dihydrolipoyl transacylase): RRU94_14765.
* Links Enzyme N6-(dihydrolipoyl)lysine + 3-Methylbutanoyl-CoA and [Dihydrolipoyllysine-residue (2-methylpropanoyl)transferase] S-(3-methylbutanoyl)dihydrolipoyllysine. 3-Methylbutanoyl-CoA + Enzyme N6-(dihydrolipoyl)lysine <=> CoA + [Dihydrolipoyllysine-residue (2-methylpropanoyl)transferase] S-(3-methylbutanoyl)dihydrolipoyllysine (R04097, EC 2.3.1.168). Catalysed by 2-oxoisovalerate dehydrogenase E2 component (dihydrolipoyl transacylase): RRU94_14765.
* 2-Oxoglutarate + Thiamin diphosphate => 3-Carboxy-1-hydroxypropyl-ThPP. 2-Oxoglutarate + Thiamin diphosphate <=> 3-Carboxy-1-hydroxypropyl-ThPP + CO2 (R00621, EC 1.2.4.2). Catalysed by 2-oxoglutarate dehydrogenase E1 component: RRU94_16410.
* 3-Carboxy-1-hydroxypropyl-ThPP + Enzyme N6-(lipoyl)lysine <=> [Dihydrolipoyllysine-residue succinyltransferase] S-succinyldihydrolipoyllysine + Thiamin diphosphate (R03316, EC 1.2.4.2). Catalysed by 2-oxoglutarate dehydrogenase E1 component: RRU94_16410.
* Links Thiamin diphosphate + 3-Methyl-2-oxobutanoic acid and 2-Methyl-1-hydroxypropyl-ThPP. 3-Methyl-2-oxobutanoic acid + Thiamin diphosphate <=> 2-Methyl-1-hydroxypropyl-ThPP + CO2 (R07599, EC 1.2.4.4). Catalysed by 2-oxoisovalerate dehydrogenase E1 component subunit alpha: RRU94_14755; 2-oxoisovalerate dehydrogenase E1 component subunit beta: RRU94_14760.
* Links 2-Methyl-1-hydroxypropyl-ThPP + Enzyme N6-(lipoyl)lysine and Thiamin diphosphate + [Dihydrolipoyllysine-residue (2-methylpropanoyl)transferase] S-(2-methylpropanoyl)dihydrolipoyllysine. 2-Methyl-1-hydroxypropyl-ThPP + Enzyme N6-(lipoyl)lysine <=> [Dihydrolipoyllysine-residue (2-methylpropanoyl)transferase] S-(2-methylpropanoyl)dihydrolipoyllysine + Thiamin diphosphate (R07600, EC 1.2.4.4). Catalysed by 2-oxoisovalerate dehydrogenase E1 component subunit alpha: RRU94_14755; 2-oxoisovalerate dehydrogenase E1 component subunit beta: RRU94_14760.
* Links Thiamin diphosphate + 4-Methyl-2-oxopentanoate and 3-Methyl-1-hydroxybutyl-ThPP. 4-Methyl-2-oxopentanoate + Thiamin diphosphate <=> 3-Methyl-1-hydroxybutyl-ThPP + CO2 (R07601, EC 1.2.4.4). Catalysed by 2-oxoisovalerate dehydrogenase E1 component subunit alpha: RRU94_14755; 2-oxoisovalerate dehydrogenase E1 component subunit beta: RRU94_14760.
* Links 3-Methyl-1-hydroxybutyl-ThPP + Enzyme N6-(lipoyl)lysine and Thiamin diphosphate + [Dihydrolipoyllysine-residue (2-methylpropanoyl)transferase] S-(3-methylbutanoyl)dihydrolipoyllysine. 3-Methyl-1-hydroxybutyl-ThPP + Enzyme N6-(lipoyl)lysine <=> [Dihydrolipoyllysine-residue (2-methylpropanoyl)transferase] S-(3-methylbutanoyl)dihydrolipoyllysine + Thiamin diphosphate (R07602, EC 1.2.4.4). Catalysed by 2-oxoisovalerate dehydrogenase E1 component subunit alpha: RRU94_14755; 2-oxoisovalerate dehydrogenase E1 component subunit beta: RRU94_14760.
* Links Thiamin diphosphate + (S)-3-Methyl-2-oxopentanoic acid and 2-Methyl-1-hydroxybutyl-ThPP. (S)-3-Methyl-2-oxopentanoic acid + Thiamin diphosphate <=> 2-Methyl-1-hydroxybutyl-ThPP + CO2 (R07603, EC 1.2.4.4). Catalysed by 2-oxoisovalerate dehydrogenase E1 component subunit alpha: RRU94_14755; 2-oxoisovalerate dehydrogenase E1 component subunit beta: RRU94_14760.
* Links 2-Methyl-1-hydroxybutyl-ThPP + Enzyme N6-(lipoyl)lysine and Thiamin diphosphate + [Dihydrolipoyllysine-residue (2-methylpropanoyl)transferase] S-(2-methylbutanoyl)dihydrolipoyllysine. 2-Methyl-1-hydroxybutyl-ThPP + Enzyme N6-(lipoyl)lysine <=> [Dihydrolipoyllysine-residue (2-methylpropanoyl)transferase] S-(2-methylbutanoyl)dihydrolipoyllysine + Thiamin diphosphate (R07604, EC 1.2.4.4). Catalysed by 2-oxoisovalerate dehydrogenase E1 component subunit alpha: RRU94_14755; 2-oxoisovalerate dehydrogenase E1 component subunit beta: RRU94_14760.
* [Dihydrolipoyllysine-residue succinyltransferase] S-glutaryldihydrolipoyllysine => Enzyme N6-(dihydrolipoyl)lysine + Glutaryl-CoA. Glutaryl-CoA + Enzyme N6-(dihydrolipoyl)lysine <=> CoA + [Dihydrolipoyllysine-residue succinyltransferase] S-glutaryldihydrolipoyllysine (R02571, EC 2.3.1.61). Catalysed by 2-oxoglutarate dehydrogenase E2 component (dihydrolipoamide succinyltransferase): odhB (RRU94_16415).
* [Dihydrolipoyllysine-residue succinyltransferase] S-succinyldihydrolipoyllysine => Succinyl-CoA + Enzyme N6-(dihydrolipoyl)lysine. Succinyl-CoA + Enzyme N6-(dihydrolipoyl)lysine <=> CoA + [Dihydrolipoyllysine-residue succinyltransferase] S-succinyldihydrolipoyllysine (R02570, EC 2.3.1.61). Catalysed by 2-oxoglutarate dehydrogenase E2 component (dihydrolipoamide succinyltransferase): odhB.
* (R)-Lipoate => Lipoyl-AMP. ATP + (R)-Lipoate <=> Diphosphate + Lipoyl-AMP (R07770, EC 6.3.1.20). Catalysed by lipoate---protein ligase: RRU94_22265.
* Octanoic acid => [Lipoyl-carrier protein E2]-N6-octanoyl-L-lysine. ATP + Octanoic acid + Lipoyl-carrier protein E2 <=> [Lipoyl-carrier protein E2]-N6-octanoyl-L-lysine + AMP + Diphosphate (R12429, EC 6.3.1.20). Catalysed by lipoate---protein ligase: RRU94_22265.
* (R)-Lipoate => Lipoylprotein. ATP + (R)-Lipoate + Glycine cleavage system H <=> Lipoylprotein + AMP + Diphosphate (R12433, EC 6.3.1.20). Catalysed by lipoate---protein ligase: RRU94_22265.
* Dihydrolipoate => Dihydrolipoyl-AMP. ATP + Dihydrolipoate <=> Dihydrolipoyl-AMP + Diphosphate (R12434). Catalysed by lipoate---protein ligase: RRU94_22265.
* (R)-Lipoate => Enzyme N6-(lipoyl)lysine. ATP + (R)-Lipoate + Lipoyl-carrier protein E2 <=> Enzyme N6-(lipoyl)lysine + AMP + Diphosphate (R12449, EC 6.3.1.20). Catalysed by lipoate---protein ligase: RRU94_22265.

The pathway described above: Lipoic acid metabolism - Domibacillus sp. DTU_2020_1001157_1_SI_ALB_TIR_016
KEGG pathway dom00785
Class: Metabolism > Metabolism of cofactors and vitamins

[Modules complete in this genome]
* Glycine cleavage system (M00621)
* Pyruvate oxidation, pyruvate => acetyl-CoA (M00307)
* Lipoic acid biosynthesis, animals and bacteria, octanoyl-ACP => dihydrolipoyl-H => dihydrolipoyl-E2 (M00883)
